AGORA2 Prevotella intermedia 17: Peptide metabolism
Organism: Prevotella intermedia 17
18 reactions and 3 genes.
Reactions are grouped by the subsystem they have in other AGORA2 strains.

1. Hydrolysis of L-alanyl-L-aspartate (ALAASP1c), EC 3.4.11.23
   L-alanyl-L-aspartate + H2O <-> L-alanine + L-aspartate  (cytoplasm)
   Genes: g.26179.CDS.699 or g.26179.CDS.859 or g.26179.CDS.795

2. Hydrolysis of L-alanyl-L-glutamine (ALAGLN1c), EC 3.4.11.23
   L-alanyl-L-glutamine + H2O <-> L-alanine + L-glutamine  (cytoplasm)
   Genes: g.26179.CDS.699 or g.26179.CDS.795 or g.26179.CDS.859

3. Hydrolysis of L-alanyl-L-glutamate (ALAGLU1c), EC 3.4.11.23
   L-alanyl-L-glutamate + H2O <-> L-alanine + L-glutamate  (cytoplasm)
   Genes: g.26179.CDS.699 or g.26179.CDS.795 or g.26179.CDS.859

4. Hydrolysis of L-alanylglycine (ALAGLY1c), EC 3.4.11.23
   L-alanylglycine + H2O <-> L-alanine + Glycine  (cytoplasm)
   Genes: g.26179.CDS.699 or g.26179.CDS.859 or g.26179.CDS.795

5. Hydrolysis of L-alanyl-L-histidine (ALAHIS1c), EC 3.4.11.23
   L-alanyl-L-histidine + H2O <-> L-alanine + L-histidine  (cytoplasm)
   Genes: g.26179.CDS.699 or g.26179.CDS.795 or g.26179.CDS.859

6. Hydrolysis of L-alanyl-L-leucine (ALALEU1c), EC 3.4.11.23
   L-alanyl-L-leucine + H2O <-> L-alanine + L-leucine  (cytoplasm)
   Genes: g.26179.CDS.699 or g.26179.CDS.859 or g.26179.CDS.795

7. Hydrolysis of L-alanyl-L-threonine (ALATHR1c), EC 3.4.11.23
   L-alanyl-L-threonine + H2O <-> L-alanine + L-threonine  (cytoplasm)
   Genes: g.26179.CDS.699 or g.26179.CDS.859 or g.26179.CDS.795

8. Hydrolysis of L-methionyl-L-alanine (METALA1c), EC 3.4.11.23
   H2O + L-methionyl-L-alanine <-> L-alanine + L-methionine  (cytoplasm)
   Genes: g.26179.CDS.699 or g.26179.CDS.859 or g.26179.CDS.795

9. Hydrolysis of Glycyl-L-methionine (GLYMET1c), EC 3.4.11.23
   Glycyl-L-methionine + H2O <-> Glycine + L-methionine  (cytoplasm)
   Genes: g.26179.CDS.699 or g.26179.CDS.859 or g.26179.CDS.795

10. Hydrolysis of Glycyl-L-asparagine (GLYASN1c), EC 3.4.11.23
   Glycyl-L-asparagine + H2O <-> L-asparagine + Glycine  (cytoplasm)
   Genes: g.26179.CDS.699 or g.26179.CDS.859 or g.26179.CDS.795

11. Hydrolysis of Glycyl-L-aspartate (GLYASP1c), EC 3.4.11.23
   Glycyl-L-aspartate + H2O <-> L-aspartate + Glycine  (cytoplasm)
   Genes: g.26179.CDS.699 or g.26179.CDS.795 or g.26179.CDS.859

12. Hydrolysis of Glycyl-L-glutamine (GLYGLN1c), EC 3.4.11.23
   Glycyl-L-glutamine + H2O <-> L-glutamine + Glycine  (cytoplasm)
   Genes: g.26179.CDS.699 or g.26179.CDS.859 or g.26179.CDS.795

13. Hydrolysis of Glycyl-L-glutamate (GLYGLU1c), EC 3.4.11.23
   Glycyl-L-glutamate + H2O <-> L-glutamate + Glycine  (cytoplasm)
   Genes: g.26179.CDS.699 or g.26179.CDS.859 or g.26179.CDS.795

14. Hydrolysis of Glycylleucine (GLYLEUHYDROc), EC 3.4.11.2
   Glycylleucine + H2O <-> Glycine + L-leucine  (cytoplasm)
   Genes: g.26179.CDS.699 or g.26179.CDS.859 or g.26179.CDS.795

15. Hydrolysis of Glycylphenylalanine (GLYPHEHYc), EC 3.4.11.2
   Glycylphenylalanine + H2O <-> Glycine + L-phenylalanine  (cytoplasm)
   Genes: g.26179.CDS.699 or g.26179.CDS.859 or g.26179.CDS.795

16. Hydrolysis of Prolylglycine (GLYPROPRO1c), EC 3.4.13.18
   Glycylproline + H2O <-> Glycine + L-proline  (cytoplasm)
   Genes: g.26179.CDS.699 or g.26179.CDS.859 or g.26179.CDS.795

17. Hydrolysis of Glycyl-L-tyrosine (GLYTYR1c), EC 3.4.11.23
   Glycyl-L-tyrosine + H2O <-> Glycine + L-tyrosine  (cytoplasm)
   Genes: g.26179.CDS.699 or g.26179.CDS.795 or g.26179.CDS.859

18. Gly-Cys aminopeptidase (AMPTASEGC)
   Gly-Cys + H2O -> L-cysteine + Glycine  (cytoplasm)
   Genes: g.26179.CDS.699 or g.26179.CDS.859 or g.26179.CDS.795